# beta-Lactam resistance - Pseudoalteromonas xiamenensis
KEGG pathway pxi01501
Organism: Pseudoalteromonas xiamenensis (Prokaryotes > Bacteria > other Gammaproteobacteria > Pseudoalteromonas)
Projected from a reference pathway through KEGG orthologs, so not all of it need apply to this organism.
Class: Human Diseases > Drug resistance: antimicrobial

## Interactions and regulation (reference wiring, genes placed by orthology)
- Key: -> activation, -| inhibition, => induced expression, =| repressed expression, --- binding, -+- dissociation, ..> indirect effect, -/- lost interaction, ... state change.
- J5O05_17810 [nagZ] -| J5O05_16130 [blaI] (indirect effect)
- J5O05_16405 [ampC] -| beta-Lactam antibiotics
- beta-Lactam antibiotics -| mrdA; the complex of J5O05_08600 [acrB] + J5O05_01670 [acrA]/J5O05_11815 [acrA]/J5O05_16285 [acrA] + tolC/J5O05_14000 [oprM]
- beta-Lactam antibiotics -> J5O05_13250 [ampG] (indirect effect)
- beta-Lactam antibiotics -> J5O05_09365 [blaR1]
- J5O05_09365 [blaR1] -| J5O05_16130 [blaI]
- J5O05_13250 [ampG] -> J5O05_17810 [nagZ] (indirect effect)
- bla/J5O05_15575 [bla2] -| beta-Lactam antibiotics

## Genes
- J5O05_13250: MFS transporter [K08218]
- J5O05_17810: glycosyl hydrolase family 3 [K01207; EC 3.2.1.52]
- J5O05_16405: beta-lactamase family protein [K01467; EC 3.5.2.6]
- J5O05_09365: TonB family protein [K02172]
- J5O05_16130: BlaI/MecI/CopY family transcriptional regulator [K02171]
- J5O05_01670: efflux RND transporter periplasmic adaptor subunit [K03585]
- J5O05_11815: efflux RND transporter periplasmic adaptor subunit [K03585]
- J5O05_16285: efflux RND transporter periplasmic adaptor subunit [K03585]
- J5O05_08600: efflux RND transporter permease subunit [K18138]
- J5O05_14000: TolC family protein [K18139]
- J5O05_16180: hypothetical protein [K18143; EC 2.7.13.3]
- tolC (J5O05_06230): outer membrane channel protein TolC [K12340]
- mrdA (J5O05_04145): penicillin-binding protein 2 [K05515; EC 3.4.16.4]
- J5O05_15575: MBL fold metallo-hydrolase [K17837; EC 3.5.2.6]
- bla (J5O05_15760): subclass B1 metallo-beta-lactamase [K17837; EC 3.5.2.6]
